Selenocysteinyl-tRNA(Sec) biosynthesis in Marinospirillum alkaliphilum DSM 21637

Class: Aminoacyl-tRNA biosynthesis. Proteins placed by automatic annotation (unreviewed entries).

Sub-pathway: L-seryl-tRNA(Sec) from L-serine and tRNA(Sec)
Step 1 of 1: serine--tRNA ligase (EC 6.1.1.11). Genes: serS (SAMN02745752_00514, A0A1K1U9E4)
  tRNA(Ser) + L-serine + ATP = L-seryl-tRNA(Ser) + AMP + diphosphate + H(+) [RHEA:12292]
  tRNA(Sec) + L-serine + ATP = L-seryl-tRNA(Sec) + AMP + diphosphate + H(+) [RHEA:42580]
